D-ribose degradation in Juglans regia

Class: Carbohydrate metabolism. Proteins placed by automatic annotation (unreviewed entries).

Sub-pathway: D-ribose 5-phosphate from beta-D-ribopyranose
Step 2 of 2: ribokinase (EC 2.7.1.15). Genes: LOC109011716 (A0A2I4GXD1)
  D-ribose + ATP = D-ribose 5-phosphate + ADP + H(+) [RHEA:13697]
